Nucleotide excision repair - Falsihalocynthiibacter arcticus
KEGG pathway hat03420
Organism: Falsihalocynthiibacter arcticus (Prokaryotes > Bacteria > Alphaproteobacteria > Falsihalocynthiibacter)
Derived from the reference map by orthology, which does not show that the pathway is active here.
Only part of this genome's gene assignments is listed here.
Class: Genetic Information Processing > Replication and repair

Genes
RC74_16765: transcription-repair coupling factor [K03723; EC 5.6.2.4]
